# Inositol phosphate metabolism - Aeromonas jandaei
KEGG pathway ajd00562
Organism: Aeromonas jandaei (Prokaryotes > Bacteria > other Gammaproteobacteria > Aeromonas)
Genes are placed on KEGG's reference pathway by orthology. The organism may not use every step.
Class: Metabolism > Carbohydrate metabolism

## Reactions
1D-myo-Inositol 3-phosphate => myo-Inositol. 1D-myo-Inositol 3-phosphate + H2O <=> myo-Inositol + Orthophosphate (R01187, EC 3.1.3.25). Catalysed by myo-inositol-1(or 4)-monophosphatase: suhB (I6H43_02360).
Inositol 1-phosphate => myo-Inositol. Inositol 1-phosphate + H2O <=> myo-Inositol + Orthophosphate (R01185, EC 3.1.3.25). Catalysed by myo-inositol-1(or 4)-monophosphatase: suhB.
3-Oxopropanoate => Acetyl-CoA. 3-Oxopropanoate + CoA + NAD+ <=> Acetyl-CoA + CO2 + NADH + H+ (R00705, EC 1.2.1.18, 1.2.1.27). Catalysed by malonate-semialdehyde dehydrogenase (acetylating) / methylmalonate-semialdehyde dehydrogenase: I6H43_09855.
3-Oxopropanoate => Acetyl-CoA. 3-Oxopropanoate + CoA + NADP+ <=> Acetyl-CoA + CO2 + NADPH + H+ (R00706, EC 1.2.1.18). Catalysed by malonate-semialdehyde dehydrogenase (acetylating) / methylmalonate-semialdehyde dehydrogenase: I6H43_09855.
Glycerone phosphate => D-Glyceraldehyde 3-phosphate. D-Glyceraldehyde 3-phosphate <=> Glycerone phosphate (R01015, EC 5.3.1.1). Catalysed by triosephosphate isomerase (TIM): I6H43_20985, I6H43_05890.
myo-Inositol 4-phosphate => myo-Inositol. myo-Inositol 4-phosphate + H2O <=> myo-Inositol + Orthophosphate (R01186, EC 3.1.3.25). Catalysed by myo-inositol-1(or 4)-monophosphatase: suhB.

## Compounds on the reference map, across all species
Acetyl-CoA; D-Glucose 6-phosphate; Glycerone phosphate; D-Glyceraldehyde 3-phosphate; myo-Inositol; D-Glucuronate; 3-Oxopropanoate; D-Tagaturonate; 1,2-Diacyl-sn-glycerol; 2,4,6/3,5-Pentahydroxycyclohexanone; Inositol 1-phosphate; 1-Phosphatidyl-D-myo-inositol; Phytic acid; 1D-myo-Inositol 1,4-bisphosphate; 1D-myo-Inositol 1,3,4-trisphosphate; D-myo-Inositol 1,4,5-trisphosphate; 1D-myo-Inositol 1,3,4,5-tetrakisphosphate; 1-Phosphatidyl-1D-myo-inositol 4-phosphate; 1D-myo-Inositol 1,3,4,5,6-pentakisphosphate; myo-Inositol 4-phosphate; D-Bornesitol; L-Bornesitol; 1D-myo-Inositol 3-phosphate; D-myo-Inositol 1,3-bisphosphate; D-myo-Inositol 3,4-bisphosphate; 3D-3,5/4-Trihydroxycyclohexane-1,2-dione; 1D-myo-Inositol 1,3,4,6-tetrakisphosphate; 1D-myo-Inositol 3,4,5,6-tetrakisphosphate; 1-Phosphatidyl-1D-myo-inositol 3-phosphate; D-myo-Inositol 1,2,4,5,6-pentakisphosphate; Inositol 1,2,3,5,6-pentakisphosphate; 1-Phosphatidyl-D-myo-inositol 4,5-bisphosphate; Phosphatidylinositol-3,4,5-trisphosphate; scyllo-Inositol; 2-Deoxy-5-keto-D-gluconic acid; 2-Deoxy-5-keto-D-gluconic acid 6-phosphate; 1-Phosphatidyl-1D-myo-inositol 3,4-bisphosphate; 1D-myo-Inositol 1,4,5,6-tetrakisphosphate; 1-Phosphatidyl-1D-myo-inositol 3,5-bisphosphate; 1-Phosphatidyl-1D-myo-inositol 5-phosphate; 5-Deoxy-D-glucuronate; CDP-1L-myo-inositol; Bis(1L-myo-inositol)-3,1'-phosphate 1-phosphate; 1D-chiro-Inositol; 1-Keto-D-chiro-inositol; 3-Dehydro-scyllo-inosose; 5-Dehydro-L-gluconate

## Related pathways
Glycolysis / Gluconeogenesis; Citrate cycle (TCA cycle); Pentose and glucuronate interconversions; Glycerophospholipid metabolism
